L-histidine biosynthesis in Mycobacterium gastri

Class: Amino-acid biosynthesis. Proteins placed by automatic annotation (unreviewed entries).

Sub-pathway: L-histidine from 5-phospho-alpha-D-ribose 1-diphosphate
Step 1 of 9: ATP phosphoribosyltransferase (EC 2.4.2.17). Genes: hisG (AWC07_11230, A0A1X1VBH9)
  1-(5-phospho-beta-D-ribosyl)-ATP + diphosphate = 5-phospho-alpha-D-ribose 1-diphosphate + ATP [RHEA:18473]
Step 2 of 9: phosphoribosyl-ATP diphosphatase (EC 3.6.1.31). Genes: hisE (AWC07_11225, A0A1X1VBH2)
  1-(5-phospho-beta-D-ribosyl)-ATP + H2O = 1-(5-phospho-beta-D-ribosyl)-5'-AMP + diphosphate + H(+) [RHEA:22828]
Step 3 of 9: phosphoribosyl-AMP cyclohydrolase (EC 3.5.4.19); phosphoribosyl-ATP diphosphatase (EC 3.6.1.31). Genes: hisI (AWC07_24440, A0A1X1VXX2)
  1-(5-phospho-beta-D-ribosyl)-5'-AMP + H2O = 1-(5-phospho-beta-D-ribosyl)-5-[(5-phospho-beta-D-ribosylamino)methylideneamino]imidazole-4-carboxamide [RHEA:20049]
  1-(5-phospho-beta-D-ribosyl)-ATP + H2O = 1-(5-phospho-beta-D-ribosyl)-5'-AMP + diphosphate + H(+) [RHEA:22828]
Step 4 of 9: 1-(5-phosphoribosyl)-5-[(5-phosphoribosylamino)methylideneamino]imidazole-4-carboxamide isomerase (EC 5.3.1.16); phosphoribosylanthranilate isomerase (EC 5.3.1.24). Genes: priA (AWC07_24425, A0A1X1VXZ9)
  1-(5-phospho-beta-D-ribosyl)-5-[(5-phospho-beta-D-ribosylamino)methylideneamino]imidazole-4-carboxamide = 5-[(5-phospho-1-deoxy-D-ribulos-1-ylimino)methylamino]-1-(5-phospho-beta-D-ribosyl)imidazole-4-carboxamide [RHEA:15469]
  N-(5-phospho-beta-D-ribosyl)anthranilate = 1-(2-carboxyphenylamino)-1-deoxy-D-ribulose 5-phosphate [RHEA:21540]
Step 5 of 9: imidazole glycerol-phosphate synthase (EC 4.3.2.10). Genes: hisF (AWC07_24435, A0A1X1VY36)
  5-[(5-phospho-1-deoxy-D-ribulos-1-ylimino)methylamino]-1-(5-phospho-beta-D-ribosyl)imidazole-4-carboxamide + L-glutamine = D-erythro-1-(imidazol-4-yl)glycerol 3-phosphate + 5-amino-1-(5-phospho-beta-D-ribosyl)imidazole-4-carboxamide + L-glutamate + H(+) [RHEA:24793]
Step 5 of 9: imidazole glycerol-phosphate synthase (EC 4.3.2.10); glutaminase (EC 3.5.1.2). Genes: hisH (AWC07_24420, A0A1X1VY04)
  5-[(5-phospho-1-deoxy-D-ribulos-1-ylimino)methylamino]-1-(5-phospho-beta-D-ribosyl)imidazole-4-carboxamide + L-glutamine = D-erythro-1-(imidazol-4-yl)glycerol 3-phosphate + 5-amino-1-(5-phospho-beta-D-ribosyl)imidazole-4-carboxamide + L-glutamate + H(+) [RHEA:24793]
  L-glutamine + H2O = L-glutamate + NH4(+) [RHEA:15889]
Step 6 of 9: imidazoleglycerol-phosphate dehydratase (EC 4.2.1.19). Genes: hisB (AWC07_24415, A0A1X1VY73)
  D-erythro-1-(imidazol-4-yl)glycerol 3-phosphate = 3-(imidazol-4-yl)-2-oxopropyl phosphate + H2O [RHEA:11040]
Step 7 of 9: histidinol-phosphate transaminase (EC 2.6.1.9). Genes: hisC (AWC07_24410, A0A1X1VXZ3)
  L-histidinol phosphate + 2-oxoglutarate = 3-(imidazol-4-yl)-2-oxopropyl phosphate + L-glutamate [RHEA:23744]
Step 8 of 9: histidinol-phosphatase (EC 3.1.3.15). Genes: AWC07_10475 (A0A1X1VD43)
  L-histidinol phosphate + H2O = L-histidinol + phosphate [RHEA:14465]
Step 9 of 9: histidinol dehydrogenase (EC 1.1.1.23). Genes: hisD (AWC07_24405, A0A1X1VY82)
  L-histidinol + 2 NAD(+) + H2O = L-histidine + 2 NADH + 3 H(+) [RHEA:20641]
